A KEGG organism pathway
Organism: Rhinopithecus roxellana (golden snub-nosed monkey) (Eukaryotes > Animals > Mammals > Primates)
Genes are placed on KEGG's reference pathway by orthology. The organism may not use every step.

Interactions and regulation (reference wiring, genes placed by orthology):
- Key: -> activation, -| inhibition, => induced expression, =| repressed expression, --- binding, -+- dissociation, ..> indirect effect, -/- lost interaction, ... state change.
- TNF -> TNFRSF1A
- TNFRSF1A -> NFKB1/RELA (indirect effect)
- NFKB1/RELA => IL6
- IL6 -> IL6R
- IL6R => SOCS3 (indirect effect)
- SOCS3 -| IRS1/IRS2
- IRS1/IRS2 -> PIK3CD group (PIK3CD, PIK3CB, PIK3CA, PIK3R3, PIK3R1, PIK3R2)
- PIK3CD group -> AKT3 group (AKT3, AKT1, AKT2, 115893905 [AKT]) (indirect effect)
- AKT3 group -| GSK3A/GSK3B (phosphorylation)
- INS -> INSR
- INSR -> IRS1/IRS2
- LEP -> LEPR
- LEPR -> PRKAA2 group (PRKAA2, PRKAA1, PRKAB1, PRKAB2, PRKAG3, PRKAG2, PRKAG1) (indirect effect)
- D-Glucose -> MLXIP/MLX/MLXIPL
- MLXIP/MLX/MLXIPL => PKLR
- NR1H3 --- RXRA
- the complex of NR1H3 + RXRA => SREBF1
- ADIPOQ -> ADIPOR2/ADIPOR1
- ADIPOQ -> PPARA (indirect effect)
- ADIPOR2/ADIPOR1 -> PRKAA2 group (indirect effect)
- PPARA --- RXRA
- Fatty acid -> PPARA; CDC42; RAC1; TNF; ERN1; EIF2AK3 (indirect effect)
- Fatty acid -> FASLG
- TNF -> MAPK10/MAPK9/MAPK8 (indirect effect)
- MAPK10/MAPK9/MAPK8 -> ITCH (phosphorylation)
- ITCH -> CASP8 (indirect effect)
- CASP8 -> BID
- BID -> 104661761 [CYC] group (104661761 [CYC], 104672188 [CYC], 104679886 [CYC], 104681924 [CYC], 115893266 [CYC], 115893541 [CYC], 115894533 [CYC], 115898126 [CYC], 115899152 [CYC]) (indirect effect)
- 104661761 [CYC] group -> CASP3/104666783 [CASP3]; CASP7 (indirect effect)
- RAC1 -> MAP3K11
- MAP3K11 -> MAPK10/MAPK9/MAPK8 (indirect effect)
- MAPK10/MAPK9/MAPK8 -> FOS/JUN
- CDC42 -> MAP3K11
- EIF2AK3 phosphorylates EIF2S1
- EIF2S1 -> ATF4
- ATF4 -> DDIT3
- DDIT3 -> BCL2L11
- BCL2L11 -> BAX
- ERN1 -> TRAF2; XBP1
- XBP1 => CEBPA
- TRAF2 -> MAP3K5; IKBKB
- MAP3K5 -> MAPK10/MAPK9/MAPK8
- IKBKB -> NFKB1/RELA
- NFKB1/RELA => IL1A/IL1B; TNF
- FASLG -> FAS
- FAS -> CASP8 (indirect effect)

Genes:
- 104662045: LOW QUALITY PROTEIN: succinate dehydrogenase [ubiquinone] flavoprotein subunit, mitochondrial-like [K00234; EC 1.3.5.1]
- SDHA (104668708): succinate dehydrogenase [ubiquinone] flavoprotein subunit, mitochondrial isoform X1 [K00234; EC 1.3.5.1]
- SDHB (104669912): succinate dehydrogenase [ubiquinone] iron-sulfur subunit, mitochondrial [K00235; EC 1.3.5.1]
- 104663917: succinate dehydrogenase cytochrome b560 subunit, mitochondrial isoform X1 [K00236]
- SDHC (104665348): succinate dehydrogenase cytochrome b560 subunit, mitochondrial isoform X1 [K00236]
- 104669001: succinate dehydrogenase cytochrome b560 subunit, mitochondrial-like isoform X1 [K00236]
- 104675621: succinate dehydrogenase cytochrome b560 subunit, mitochondrial-like isoform X1 [K00236]
- SDHD (104677354): succinate dehydrogenase [ubiquinone] cytochrome b small subunit, mitochondrial isoform X1 [K00237]
- 104656160: cytochrome b-c1 complex subunit Rieske, mitochondrial [K00411; EC 7.1.1.8]
- 104668069: cytochrome b-c1 complex subunit Rieske, mitochondrial-like [K00411; EC 7.1.1.8]
- CYTB (4171546): cytochrome b [K00412]
- 104671687: ubiquinol-cytochrome c reductase cytochrome c1 subunit [K00413]
- 104667772: ubiquinol-cytochrome c reductase core subunit 1 [K00414]
- 104682087: ubiquinol-cytochrome c reductase core subunit 2 [K00415]
- 104662117: ubiquinol-cytochrome c reductase subunit 6 [K00416]
- 104671564: ubiquinol-cytochrome c reductase subunit 7 [K00417]
- 104659826: ubiquinol-cytochrome c reductase subunit 8 [K00418]
- 104659363: ubiquinol-cytochrome c reductase subunit 9 [K00419]
- 104657632: ubiquinol-cytochrome c reductase subunit 10 [K00420]
- 104671409: ubiquinol-cytochrome c reductase subunit 10 [K00420]
- 115897633: ubiquinol-cytochrome c reductase subunit 10 [K00420]
- PIK3CD (104663050): phosphatidylinositol 4,5-bisphosphate 3-kinase catalytic subunit delta isoform isoform X1 [K00922; EC 2.7.1.153]
- PIK3CB (104665061): phosphatidylinositol 4,5-bisphosphate 3-kinase catalytic subunit beta isoform isoform X1 [K00922; EC 2.7.1.153]
- PIK3CA (104670605): phosphatidylinositol 4,5-bisphosphate 3-kinase catalytic subunit alpha isoform [K00922; EC 2.7.1.153]
- BAX (104666540): apoptosis regulator BAX isoform X1 [K02159]
- 104666783: caspase-3-like [K02187; EC 3.4.22.56]
- CASP3 (104673791): caspase-3 [K02187; EC 3.4.22.56]
- COX1 (4171536): cytochrome c oxidase subunit I [K02256; EC 7.1.1.9]
- COX2 (4171537): cytochrome c oxidase subunit II [K02261]
- COX3 (4171540): cytochrome c oxidase subunit III [K02262]
- 104653722: cytochrome c oxidase subunit 4 [K02263]
- 104656020: cytochrome c oxidase subunit 4 [K02263]
- 104672160: cytochrome c oxidase subunit 5a [K02264]
- 104661470: cytochrome c oxidase subunit 5b [K02265]
- 104660364: cytochrome c oxidase subunit 6a [K02266]
- 104661582: cytochrome c oxidase subunit 6a [K02266]
- 104666251: cytochrome c oxidase subunit 6a [K02266]
- 104670251: cytochrome c oxidase subunit 6a [K02266]
- 104667089: cytochrome c oxidase subunit 6b [K02267]
- 104682113: cytochrome c oxidase subunit 6b [K02267]
- 104679876: cytochrome c oxidase subunit 6c [K02268]
- 115892804: cytochrome c oxidase subunit 6c [K02268]
- 115893203: cytochrome c oxidase subunit 6c [K02268]
- 115894606: cytochrome c oxidase subunit 6c [K02268]
- 115895267: cytochrome c oxidase subunit 6c [K02268]
- 104666288: cytochrome c oxidase subunit 7a [K02270]
- 104669287: cytochrome c oxidase subunit 7a [K02270]
- COX7A2L (104677541): cytochrome c oxidase subunit 7a [K02270]
- 104669550: cytochrome c oxidase subunit 7b [K02271]
- 104671254: cytochrome c oxidase subunit 7b [K02271]
- 104680071: cytochrome c oxidase subunit 7b [K02271]
- 115900678: cytochrome c oxidase subunit 7b [K02271]
- 104672609: cytochrome c oxidase subunit 7c [K02272]
- 115892348: cytochrome c oxidase subunit 7c [K02272]
- 115892928: cytochrome c oxidase subunit 7c [K02272]
- 115893223: cytochrome c oxidase subunit 7c [K02272]
- 115893945: cytochrome c oxidase subunit 7c [K02272]
- 115894755: cytochrome c oxidase subunit 7c [K02272]
- 115896524: cytochrome c oxidase subunit 7c [K02272]
- 115896572: cytochrome c oxidase subunit 7c [K02272]
- 115896575: cytochrome c oxidase subunit 7c [K02272]
- 115896799: cytochrome c oxidase subunit 7c [K02272]
- 115897482: cytochrome c oxidase subunit 7c [K02272]
- 115897625: cytochrome c oxidase subunit 7c [K02272]
- 115897656: cytochrome c oxidase subunit 7c [K02272]
- 115898290: cytochrome c oxidase subunit 7c [K02272]
- 115898701: cytochrome c oxidase subunit 7c [K02272]
- 115898718: cytochrome c oxidase subunit 7c [K02272]
- 115898761: cytochrome c oxidase subunit 7c [K02272]
- 115899083: cytochrome c oxidase subunit 7c [K02272]
- 115899181: cytochrome c oxidase subunit 7c [K02272]
- 115899665: cytochrome c oxidase subunit 7c [K02272]
- 115899666: cytochrome c oxidase subunit 7c [K02272]
- 115899930: cytochrome c oxidase subunit 7c [K02272]
- 104672955: cytochrome c oxidase subunit 8 [K02273]
- 104679055: cytochrome c oxidase subunit 8 [K02273]
- NFKB1 (104662315): nuclear factor NF-kappa-B p105 subunit isoform X1 [K02580]
- PIK3R3 (104662124): phosphatidylinositol 3-kinase regulatory subunit gamma [K02649]
- PIK3R1 (104675620): phosphatidylinositol 3-kinase regulatory subunit alpha isoform X1 [K02649]
- PIK3R2 (104680672): phosphatidylinositol 3-kinase regulatory subunit beta [K02649]
- GSK3B (104680990): glycogen synthase kinase-3 beta isoform X1 [K03083; EC 2.7.11.26]
- TNF (104661913): tumor necrosis factor isoform X1 [K03156]
- TNFRSF1A (104680127): tumor necrosis factor receptor superfamily member 1A [K03158]
- TRAF2 (104669650): TNF receptor-associated factor 2 isoform X2 [K03173; EC 2.3.2.27]
- EIF2S1 (104665027): eukaryotic translation initiation factor 2 subunit 1 [K03237]
- NDUFS1 (104653602): NADH-ubiquinone oxidoreductase 75 kDa subunit, mitochondrial isoform X1 [K03934; EC 7.1.1.2]
- 104664715: LOW QUALITY PROTEIN: NADH dehydrogenase [ubiquinone] iron-sulfur protein 2, mitochondrial-like [K03935; EC 7.1.1.2]
- NDUFS2 (104665340): NADH dehydrogenase [ubiquinone] iron-sulfur protein 2, mitochondrial isoform X1 [K03935; EC 7.1.1.2]
- NDUFS3 (104668417): NADH dehydrogenase [ubiquinone] iron-sulfur protein 3, mitochondrial isoform X1 [K03936; EC 7.1.1.2]
- 115891979: LOW QUALITY PROTEIN: NADH dehydrogenase [ubiquinone] iron-sulfur protein 3, mitochondrial-like [K03936; EC 7.1.1.2]
- NDUFS4 (104672473): NADH dehydrogenase [ubiquinone] iron-sulfur protein 4, mitochondrial isoform X1 [K03937]
- NDUFS5 (104653643): NADH dehydrogenase [ubiquinone] iron-sulfur protein 5 [K03938]
- 104654148: NADH dehydrogenase [ubiquinone] iron-sulfur protein 5-like [K03938]
- 104670266: NADH dehydrogenase [ubiquinone] iron-sulfur protein 5 [K03938]
- 104681936: NADH dehydrogenase [ubiquinone] iron-sulfur protein 5-like [K03938]
- 115896538: NADH dehydrogenase [ubiquinone] iron-sulfur protein 5-like [K03938]
- 115898976: NADH dehydrogenase [ubiquinone] iron-sulfur protein 5-like [K03938]
- NDUFS6 (104661530): NADH dehydrogenase [ubiquinone] iron-sulfur protein 6, mitochondrial [K03939]
- NDUFS7 (104671414): NADH dehydrogenase [ubiquinone] iron-sulfur protein 7, mitochondrial isoform X2 [K03940; EC 7.1.1.2]
- NDUFS8 (104664718): NADH dehydrogenase [ubiquinone] iron-sulfur protein 8, mitochondrial [K03941; EC 7.1.1.2]
- NDUFV1 (104664727): NADH dehydrogenase [ubiquinone] flavoprotein 1, mitochondrial [K03942; EC 7.1.1.2]
- NDUFV2 (104670231): NADH dehydrogenase [ubiquinone] flavoprotein 2, mitochondrial isoform X1 [K03943; EC 7.1.1.2]
- 104674738: NADH dehydrogenase [ubiquinone] flavoprotein 2, mitochondrial-like [K03943; EC 7.1.1.2]
- NDUFV3 (104678001): NADH dehydrogenase [ubiquinone] flavoprotein 3, mitochondrial isoform X1 [K03944]
- 104668090: NADH dehydrogenase [ubiquinone] 1 alpha subcomplex subunit 1 [K03945]
- NDUFA1 (115898726): NADH dehydrogenase [ubiquinone] 1 alpha subcomplex subunit 1 [K03945]
- 104681673: NADH dehydrogenase [ubiquinone] 1 alpha subcomplex subunit 2-like [K03946]
- NDUFA2 (104681769): NADH dehydrogenase [ubiquinone] 1 alpha subcomplex subunit 2 [K03946]
- NDUFA3 (104676020): NADH dehydrogenase [ubiquinone] 1 alpha subcomplex subunit 3 isoform X1 [K03947]
- COXFA4 (104655119): cytochrome c oxidase subunit NDUFA4 [K03948]
- COXFA4L2 (104682371): NADH dehydrogenase [ubiquinone] 1 alpha subcomplex subunit 4-like 2 [K03948]
- 115898341: cytochrome c oxidase subunit NDUFA4-like [K03948]
- 115900323: cytochrome c oxidase subunit NDUFA4 [K03948]
- 104663455: NADH dehydrogenase [ubiquinone] 1 alpha subcomplex subunit 5-like isoform X1 [K03949]
- NDUFA5 (104666007): NADH dehydrogenase [ubiquinone] 1 alpha subcomplex subunit 5 [K03949]
- 104680801: NADH dehydrogenase [ubiquinone] 1 alpha subcomplex subunit 5 [K03949]
- NDUFA6 (104670246): NADH dehydrogenase [ubiquinone] 1 alpha subcomplex subunit 6 [K03950]
- 115897013: NADH dehydrogenase [ubiquinone] 1 alpha subcomplex subunit 6-like [K03950]
- NDUFA7 (104682265): NADH dehydrogenase [ubiquinone] 1 alpha subcomplex subunit 7 [K03951]
- NDUFA8 (104655854): NADH dehydrogenase [ubiquinone] 1 alpha subcomplex subunit 8 isoform X1 [K03952]
- NDUFA9 (104658990): NADH dehydrogenase [ubiquinone] 1 alpha subcomplex subunit 9, mitochondrial [K03953]
- NDUFA10 (104660451): NADH dehydrogenase [ubiquinone] 1 alpha subcomplex subunit 10, mitochondrial isoform X6 [K03954]
- NDUFAB1 (104658248): acyl carrier protein, mitochondrial [K03955]
- NDUFA11 (104665386): NADH dehydrogenase [ubiquinone] 1 alpha subcomplex subunit 11 [K03956]
- NDUFB1 (104679039): NADH dehydrogenase [ubiquinone] 1 beta subcomplex subunit 1 [K03957]
- NDUFB2 (104659699): NADH dehydrogenase [ubiquinone] 1 beta subcomplex subunit 2, mitochondrial isoform X1 [K03958]
- NDUFB3 (104671857): NADH dehydrogenase [ubiquinone] 1 beta subcomplex subunit 3 [K03959]
- 104666513: NADH dehydrogenase [ubiquinone] 1 beta subcomplex subunit 4 [K03960]
- NDUFB4 (104680979): NADH dehydrogenase [ubiquinone] 1 beta subcomplex subunit 4 [K03960]
- 115894162: NADH dehydrogenase [ubiquinone] 1 beta subcomplex subunit 4-like [K03960]
- 115898156: NADH dehydrogenase [ubiquinone] 1 beta subcomplex subunit 4-like [K03960]
- 104656987: NADH dehydrogenase [ubiquinone] 1 beta subcomplex subunit 5, mitochondrial-like [K03961]
- NDUFB5 (104670533): NADH dehydrogenase [ubiquinone] 1 beta subcomplex subunit 5, mitochondrial isoform X1 [K03961]
- 115894594: LOW QUALITY PROTEIN: NADH dehydrogenase [ubiquinone] 1 beta subcomplex subunit 5, mitochondrial-like [K03961]
- NDUFB6 (104655058): NADH dehydrogenase [ubiquinone] 1 beta subcomplex subunit 6 isoform X1 [K03962]
- NDUFB7 (104661038): NADH dehydrogenase [ubiquinone] 1 beta subcomplex subunit 7 [K03963]
- 104682589: NADH dehydrogenase [ubiquinone] 1 beta subcomplex subunit 7-like [K03963]
- NDUFB8 (104656478): NADH dehydrogenase [ubiquinone] 1 beta subcomplex subunit 8, mitochondrial [K03964]
- NDUFB9 (104662797): NADH dehydrogenase [ubiquinone] 1 beta subcomplex subunit 9 [K03965]
- NDUFB10 (104681527): NADH dehydrogenase [ubiquinone] 1 beta subcomplex subunit 10 [K03966]
- NDUFC1 (104654339): NADH dehydrogenase [ubiquinone] 1 subunit C1, mitochondrial [K03967]
- NDUFC2 (104664308): NADH dehydrogenase [ubiquinone] 1 subunit C2 [K03968]
- ATF4 (104682563): cyclic AMP-dependent transcription factor ATF-4 [K04374]
- FOS (104677590): LOW QUALITY PROTEIN: proto-oncogene c-Fos [K04379]
- IL1A (104672546): interleukin-1 alpha [K04383]
- FASLG (104669600): tumor necrosis factor ligand superfamily member 6 [K04389]
- FAS (104675147): tumor necrosis factor receptor superfamily member 6 isoform X1 [K04390]
- RAC1 (104665823): ras-related C3 botulinum toxin substrate 1 [K04392]
- CDC42 (104663221): cell division control protein 42 homolog [K04393]
- CASP7 (104662231): caspase-7 isoform X1 [K04397; EC 3.4.22.60]
- CASP8 (104671864): caspase-8 isoform X1 [K04398; EC 3.4.22.61]
- MAP3K11 (104664818): mitogen-activated protein kinase kinase kinase 11 [K04419; EC 2.7.11.25]
- MAP3K5 (104675014): mitogen-activated protein kinase kinase kinase 5 isoform X2 [K04426; EC 2.7.11.25]
- MAPK10 (104668007): mitogen-activated protein kinase 10 isoform X1 [K04440; EC 2.7.11.24]
- MAPK9 (104676194): mitogen-activated protein kinase 9 isoform X1 [K04440; EC 2.7.11.24]
- MAPK8 (104678447): mitogen-activated protein kinase 8 isoform X1 [K04440; EC 2.7.11.24]
- MAPK12 (104660767): mitogen-activated protein kinase 12 isoform X1 [K04441; EC 2.7.11.24]
- MAPK11 (104660769): mitogen-activated protein kinase 11 [K04441; EC 2.7.11.24]
- MAPK14 (104682867): mitogen-activated protein kinase 14 isoform X1 [K04441; EC 2.7.11.24]
- MAPK13 (104682868): mitogen-activated protein kinase 13 isoform X1 [K04441; EC 2.7.11.24]
- JUN (104664278): transcription factor AP-1 [K04448]
- DDIT3 (104682361): DNA damage-inducible transcript 3 protein isoform X1 [K04452]
- AKT3 (104654186): RAC-gamma serine/threonine-protein kinase isoform X1 [K04456; EC 2.7.11.1]
- AKT1 (104673041): RAC-alpha serine/threonine-protein kinase [K04456; EC 2.7.11.1]
- AKT2 (104676121): RAC-beta serine/threonine-protein kinase isoform X1 [K04456; EC 2.7.11.1]
- 115893905: RAC-gamma serine/threonine-protein kinase isoform X1 [K04456; EC 2.7.11.1]
- IL1B (104672547): interleukin-1 beta [K04519]
- INS (104677102): insulin [K04526]
- INSR (104679498): insulin receptor isoform X1 [K04527; EC 2.7.10.1]
- SOCS3 (104677022): suppressor of cytokine signaling 3 [K04696]
- BID (104676299): BH3-interacting domain death agonist isoform X1 [K04726]
- RELA (104664815): transcription factor p65 [K04735]
- IL6R (104663493): interleukin-6 receptor subunit alpha isoform X1 [K05055]
- LEPR (104664347): leptin receptor isoform X2 [K05062]
- IL6 (104675233): interleukin-6 isoform X1 [K05405]
- LEP (104674424): leptin precursor [K05424]
- ITCH (104680506): E3 ubiquitin-protein ligase Itchy homolog isoform X1 [K05632; EC 2.3.2.26]
- IRS2 (104679253): insulin receptor substrate 2 [K07187]
- SREBF1 (104665664): sterol regulatory element-binding protein 1 isoform X1 [K07197]
- PRKAA2 (104664292): 5'-AMP-activated protein kinase catalytic subunit alpha-2 [K07198; EC 2.7.11.31]
- PRKAA1 (104676941): 5'-AMP-activated protein kinase catalytic subunit alpha-1 isoform X1 [K07198; EC 2.7.11.31]
- PRKAB1 (104666241): 5'-AMP-activated protein kinase subunit beta-1 isoform X1 [K07199]
- PRKAB2 (104678672): 5'-AMP-activated protein kinase subunit beta-2 [K07199]
- PRKAG3 (104660035): 5'-AMP-activated protein kinase subunit gamma-3 isoform X2 [K07200]
- PRKAG2 (104678710): 5'-AMP-activated protein kinase subunit gamma-2 isoform X3 [K07200]
- PRKAG1 (104679727): 5'-AMP-activated protein kinase subunit gamma-1 isoform X1 [K07200]
- IKBKB (104666046): inhibitor of nuclear factor kappa-B kinase subunit beta isoform X2 [K07209; EC 2.7.11.10]
- PPARA (104675861): peroxisome proliferator-activated receptor alpha [K07294]
- ADIPOQ (104682929): adiponectin [K07296]
- ADIPOR2 (104662535): adiponectin receptor protein 2 isoform X1 [K07297]
- ADIPOR1 (104674498): adiponectin receptor protein 1 [K07297]
- 104680852: cytochrome P450 family 2 subfamily E1 [K07415; EC 1.14.14.-]
- RXRA (104669710): retinoic acid receptor RXR-alpha isoform X3 [K08524]
- PPARG (104673295): peroxisome proliferator-activated receptor gamma isoform X2 [K08530]
- NR1H3 (104668406): oxysterols receptor LXR-alpha isoform X3 [K08536]
- 104661761: cytochrome c [K08738]
- 104672188: cytochrome c [K08738]
- 104679886: cytochrome c [K08738]
- 104681924: cytochrome c [K08738]
- 115893266: cytochrome c [K08738]
- 115893541: cytochrome c [K08738]
- 115894533: cytochrome c [K08738]
- 115898126: cytochrome c [K08738]
- 115899152: cytochrome c [K08738]
- GSK3A (104658796): glycogen synthase kinase-3 alpha [K08822; EC 2.7.11.26]
- ERN1 (104675499): serine/threonine-protein kinase/endoribonuclease IRE1 isoform X1 [K08852; EC 2.7.11.1, 3.1.26.-]
- EIF2AK3 (104674177): eukaryotic translation initiation factor 2-alpha kinase 3 isoform X1 [K08860; EC 2.7.11.1]
- XBP1 (104659033): LOW QUALITY PROTEIN: X-box-binding protein 1 [K09027]
- CEBPA (104659570): CCAAT/enhancer-binding protein alpha [K09055]
- MLXIP (104666363): MLX-interacting protein isoform X2 [K09113]
- MLX (104680195): max-like protein X isoform X1 [K09113]
- MLXIPL (104681366): carbohydrate-responsive element-binding protein isoform X1 [K09113]
- CXCL8 (104658873): LOW QUALITY PROTEIN: interleukin-8 [K10030]
- NDUFB11 (104664585): NADH dehydrogenase [ubiquinone] 1 beta subcomplex subunit 11, mitochondrial [K11351]
- NDUFA12 (104678588): NADH dehydrogenase [ubiquinone] 1 alpha subcomplex subunit 12 [K11352]
- NDUFA13 (104680657): NADH dehydrogenase [ubiquinone] 1 alpha subcomplex subunit 13 [K11353]
- PKLR (104659593): pyruvate kinase PKLR [K12406; EC 2.7.1.40]
- TGFB1 (104676086): transforming growth factor beta-1 proprotein isoform X2 [K13375]
- IRS1 (104656078): insulin receptor substrate 1 [K16172]
- BCL2L11 (104680402): bcl-2-like protein 11 isoform X1 [K16341]

This pathway is Non-alcoholic fatty liver disease - Rhinopithecus roxellana (golden snub-nosed monkey).
KEGG pathway rro04932
Class: Human Diseases > Endocrine and metabolic disease

Non-alcoholic fatty liver disease (NAFLD) represents a spectrum ranging from simple steatosis to more severe steatohepatitis with hepatic inflammation and fibrosis, known as nonalcoholic steatohepatitis (NASH). NASH may further lead to cirrhosis and hepatocellular carcinoma (HCC). This map shows a stage-dependent progression of NAFLD. In the first stage of NAFLD, excess lipid accumulation has been demonstrated. The main cause is the induction of insulin resistance, which leads to a defect in insulin suppression of free fatty acids (FAAs) disposal. In addition, two transcription factors, SREBP-1c and PPAR-alpha, activate key enzymes of lipogenesis and increase the synthesis of FAAs in liver. In the second stage, as a consequence of the progression to NASH, the production of reactive oxygen species (ROS) is enhanced due to oxidation stress through mitochondrial beta-oxidation of fatty acids and endoplamic reticulum (ER) stress, leading to lipid peroxidation. The lipid peroxidation can further cause the production of cytokines (Fas ligand, TNF-alpha, IL-8 and TGF), promoting cell death, inflammation and fibrosis. The activation of JNK, which is induced by ER stress, TNF-alpha and FAAs, is also associated with NAFLD progression. Increased JNK promotes cytokine production and initiation of HCC.
